L-tyrosine biosynthesis II

Organism: Volvox carteri
Source: VcarteriCyc enzyme list, placed on PMN pathways by enzyme name (computationally predicted pathway/genome database)

Identifier: PWY-3461
Synonyms: pretyrosine pathway
Pathway class: L-tyrosine Biosynthesis
Part of: superpathway of L-phenylalanine and L-tyrosine biosynthesis
Linked pathways: chorismate -> chorismate biosynthesis I
Evidence in the reference record: computational

Summary (from the reference record of this pathway):
The three aromatic amino acids, tryptophan, tyrosine, and phenylalanine, derived from the common precursor chorismate, are not only constituents of proteins but also precursors of many secondary metabolites found in plants. There are two possible routes to synthesize tyrosine from the intermediate prephenate: via arogenate by the activity of prephenate aminotransferase or via p-hydroxyphenylpyruvate by the activity of prephenate dehydrogenase. The p-hydroxyphenylpyruvate route has been confirmed in many microorganisms including E.coli and yeast. However, compiling evidence suggests that many plants employ the arogenate route. The alternative p-hydroxyphenylpyruvate route cannot be completely ruled out for plants based on the facts: 1) early studies detected prephenate dehydrogenase activity in mung bean shoots[PMID 4379953], 2) the Arabidopsis arogenate dehydrogenase TyrAAT2 presents a weak prephenate dehydrogenase activity[PMID 12354106], even though the high Km for prephenate and low specific activity of prephenate dehydrogenase reaction indicates the reaction is unlikely physiologically significant. The two alternative routes have been reported co-exist in many other microorganisms. Arogenate is the branch-point and the immediate precursor for the synthesis of both tyrosine and phenylalanine. Arogenate dehydrogenase is the key enzyme channeling arogenate towards tyrosine synthesis. Its activity is strongly feedback inhibited by tyrosine. The Arabidopsis arogenate dehydrogenase is strictly NADP-dependent, whereas the maize enzyme is strictly NAD-dependent[PMID 12354106].

Reaction steps:
1. chorismate => prephenate (EC 5.4.99.5; CHORISMATEMUT-RXN)
   enzyme: chorismate mutase, encoded by Vocar.0019s0061
2. prephenate + L-glutamate <=> L-arogenate + 2-oxoglutarate (EC 2.6.1.79; PREPHENATE-TRANSAMINE-RXN)
   no enzyme is linked to this step in the database
3. L-arogenate + NADP+ => L-tyrosine + CO2 + NADPH (EC 1.3.1.78; RXN-5682)
   enzyme: arogenate dehydrogenase, encoded by Vocar.0002s0209

Genes (2): Vocar.0019s0061, Vocar.0002s0209
